AGORA2 Curvibacter gracilis ATCC BAA 807: Valine, leucine, and isoleucine metabolism
Organism: Curvibacter gracilis ATCC BAA 807
32 reactions and 62 genes.

- (R)-2,3-Dihydroxy-3-methylpentanoate + NADP+ <-> (R)-3-Hydroxy-3-methyl-2-oxopentanoate + H+ + NADPH in the cytosol. (R)-2,3-Dihydroxy-3-methylpentanoate:NADP+ oxidoreductase (EC 1.1.1.86), encoded by L880_RS0109140.
- (S)-2-Aceto-2-hydroxybutanoate <-> (R)-3-Hydroxy-3-methyl-2-oxopentanoate in the cytosol. (S)-2-Aceto-2-hydroxybutanoate isomerase (EC 1.1.1.86, 5.4.99.3), encoded by L880_RS0109140.
- 2 isobutyryl-CoA(4-) + O2 -> 2 2-Methylprop-2-enoyl-CoA + 2 H2O in the cytosol. acyl-CoA dehydrogenase (Isobutiryl-CoA) (EC 1.3.8.1), encoded by L880_RS0128625 or L880_RS0120215 or L880_RS0130205 or L880_RS0130240 or L880_RS0112630 or L880_RS31980 or L880_RS0115200 or L880_RS0126790 or L880_RS0127215 or L880_RS0120820 or L880_RS0114495 or L880_RS0123425.
- FAD + isobutyryl-CoA(4-) <-> 2-Methylprop-2-enoyl-CoA + FADH2 in the cytosol. 2-Methylpropanoyl-coa[c]:(acceptor) 2,3-oxidoreductase (EC 1.3.8.1, 1.3.8.7, 1.3.99.12), encoded by L880_RS0103945 or L880_RS0130070.
- (R)-2,3-Dihydroxy-3-methylbutanoate -> 3-methyl-2-oxobutanoate + H2O in the cytosol. dihydroxy-acid dehydratase (2,3-dihydroxy-3-methylbutanoate) (EC 4.2.1.9), encoded by L880_RS0104460.
- 3-Carboxy-3-hydroxy-4-methylpentanoate + CoA + H+ <-> 3-methyl-2-oxobutanoate + Acetyl-CoA + H2O in the cytosol. 3-methyl-2-oxobutanoate synthase (EC 2.3.3.13, 4.1.3.12), encoded by L880_RS0109130 or L880_RS0105785.
- 2-Oxoglutarate + L-valine <-> 3-methyl-2-oxobutanoate + L-glutamate in the cytosol. Valine Transaminase (EC 2.6.1.42, 2.6.1.6), encoded by L880_RS0121020.
- 2-Oxoglutarate + L-isoleucine <-> 3-methyl-2-oxopentanoate + L-glutamate in the cytosol. Isoleucine Transaminase (EC 2.6.1.42), encoded by L880_RS0121020.
- 3-methyl-2-oxopentanoate + CoA + NAD+ -> 2-methylbutanoyl-CoA(4-) + CO2 + NADH in the cytosol. 2-oxoisovalerate dehydrogenase (acylating; 3-methyl-2-oxopentanoate) (EC 1.2.1.25), no gene assigned.
- 2-methylbutanoyl-CoA(4-) + FAD <-> 2-methylcrotonoyl-CoA(4-) + FADH2 in the cytosol. (S)-2-methylbutanoyl-coa[c]:acceptor 2,3-oxidoreductase (EC 1.3.8.1, 1.3.8.7, 1.3.99.12), encoded by L880_RS0103945 or L880_RS0130070.
- 2 2-methylbutanoyl-CoA(4-) + O2 -> 2 2-methylcrotonoyl-CoA(4-) + 2 H2O in the cytosol. (S)-2-methylbutanoyl-CoA:oxygen 2,3-oxidoreductase (EC 1.3.8.1), encoded by (L880_RS0117155 or L880_RS0109595 or L880_RS0112885 or L880_RS0112995 or L880_RS0129205 or L880_RS31925) or (L880_RS0126790 or L880_RS0127215 or L880_RS0120820 or L880_RS0123425 or L880_RS0114495 or L880_RS0128625 or L880_RS0130240 or L880_RS0120215 or L880_RS0130205 or L880_RS0112630 or L880_RS0115200 or L880_RS31980).
- 2-Oxoglutarate + L-leucine <-> 4-methyl-2-oxopentanoate + L-glutamate in the cytosol. Leucine Transaminase (EC 2.6.1.42, 2.6.1.6, 2.6.1.67), encoded by L880_RS0121020.
- 4-methyl-2-oxopentanoate + CoA + NAD+ <-> CO2 + Isovaleryl-CoA + NADH in the cytosol. 2-oxoisovalerate dehydrogenase (acylating; 4-methyl-2-oxopentaoate) (EC 1.2.1.25), no gene assigned.
- FAD + Isovaleryl-CoA <-> 3-methylbut-2-enoyl-CoA(4-) + FADH2 in the cytosol. 3-Methylbutanoyl-CoA:(acceptor) 2,3-oxidoreductase (EC 1.3.8.4), encoded by L880_RS0128655.
- 3-methylbut-2-enoyl-CoA(4-) + ATP + Bicarbonate <-> trans-3-methylglutaconyl-CoA(5-) + ADP + H+ + phosphate in the cytosol. Methylcrotonyl-CoA carboxylase (EC 6.4.1.4), encoded by (L880_RS0114490 or L880_RS0128570) or (unknown gene and L880_RS0128595).
- Hydroxymethylglutaryl-CoA <-> trans-3-methylglutaconyl-CoA(5-) + H2O in the cytosol. (S)-3-Hydroxy-3-methylglutaryl-CoA hydro-lyase (EC 4.2.1.18), encoded by L880_RS0128580.
- (R)-2,3-Dihydroxy-3-methylpentanoate -> 3-methyl-2-oxopentanoate + H2O in the cytosol. Dihydroxy-acid dehydratase (2,3-dihydroxy-3-methylpentanoate) (EC 4.2.1.9), encoded by L880_RS0104460.
- 3-hydroxy-2-methylpropanoate + NAD+ -> 2-methyl-3-oxopropanoate + H+ + NADH in the cytosol. 3 hydroxyisobutyrate dehydrogenase (EC 1.1.1.31), encoded by L880_RS0103950 or (L880_RS0114555 or L880_RS0116090 or L880_RS0129220 or L880_RS0103480 or L880_RS0118655 or L880_RS0111600 or L880_RS0129380 or L880_RS0122435).
- 2-methyl-3-oxopropanoate + CoA + NAD+ -> CO2 + NADH + Propanoyl-CoA in the cytosol. methylmalonate-semialdehyde dehydrogenase (EC 1.2.1.27), encoded by L880_RS0119785 or L880_RS0103940.
- 3-Carboxy-2-hydroxy-4-methylpentanoate + NAD+ <-> 3-Carboxy-4-methyl-2-oxopentanoate + H+ + NADH in the cytosol. 3-isopropylmalate dehydrogenase (EC 1.1.1.85), encoded by L880_RS0111220.
- 3-Carboxy-2-hydroxy-4-methylpentanoate <-> 2-Isopropylmaleate + H2O in the cytosol. 3-isopropylmalate dehydratase (EC 4.2.1.33), encoded by (L880_RS0111225 or L880_RS0102640) or (L880_RS0102645 or L880_RS0111235) or ((L880_RS0111235 or L880_RS0102645) and (L880_RS0102640 or L880_RS0111225)).
- 2-Isopropylmaleate + H2O <-> 3-Carboxy-3-hydroxy-4-methylpentanoate in the cytosol. 2-isopropylmalate hydratase (EC 4.2.1.33), encoded by (L880_RS0102640 or L880_RS0111225) or (L880_RS0102645 or L880_RS0111235) or ((L880_RS0111225 or L880_RS0102640) and (L880_RS0111235 or L880_RS0102645)).
- (R)-2,3-Dihydroxy-3-methylbutanoate + NADP+ <-> (S)-2-Acetolactate + H+ + NADPH in the cytosol. ketol-acid reductoisomerase (2,3-dihydroxy-3-methylbutanoate) (EC 1.1.1.86), encoded by L880_RS0109140.
- (S)-2-Acetolactate + Thiamine diphosphate <-> Hydroxy ethyl Thiamin diphosphate + Pyruvate in the cytosol. 2-Acetolactate pyruvate-lyase (carboxylating) (EC 2.2.1.6), encoded by L880_RS0109145 and L880_RS0109150.
- 2-Oxobutanoate + Hydroxy ethyl Thiamin diphosphate <-> (S)-2-Aceto-2-hydroxybutanoate + Thiamine diphosphate in the cytosol. (S)-2-Aceto-2-hydroxybutanoate pyruvate-lyase (carboxylating) (EC 2.2.1.6), encoded by L880_RS0109150 and L880_RS0109145.
- H+ + Pyruvate + Thiamine diphosphate -> CO2 + Hydroxy ethyl Thiamin diphosphate in the cytosol. pyruvatethiamin diphosphate acetaldehydetransferase (EC 2.2.1.6), encoded by (L880_RS0109145 and L880_RS0109150) or (L880_RS0121945 or L880_RS0119480).
- S-Acetyldihydrolipoamide + Thiamine diphosphate -> Hydroxy ethyl Thiamin diphosphate + lipoamide in the cytosol. Lipoamide synthase (EC 1.2.4.1), encoded by L880_RS0119480 or L880_RS0121945.
- (S)-2-Acetolactate <-> 2-Oxo-3-hydroxyisovalerate in the cytosol. (S)-2-Acetolactate isomerase (EC 5.4.99.3, 1.1.1.86), encoded by L880_RS0109140.
- (R)-2,3-Dihydroxy-3-methylbutanoate + NADP+ <-> 2-Oxo-3-hydroxyisovalerate + H+ + NADPH in the cytosol. ketol-acid reductoisomerase (2,3-dihydroxy-3-methylbutanoate) (EC 1.1.1.86), encoded by L880_RS0109140.
- 2-methylacetoacetyl-CoA(4-) + CoA -> Acetyl-CoA + Propanoyl-CoA in the cytosol. 2-Methylacetyl-CoA thiolase (EC 2.3.1.16), encoded by L880_RS0101185 or L880_RS0129215 or L880_RS0128640 or L880_RS0108735 or L880_RS0118660 or L880_RS0103490 or L880_RS0113620 or L880_RS0114545 or L880_RS0109380 or L880_RS0130670.
- CoA + 3-oxopropanoate + NAD+ -> Acetyl-CoA + CO2 + NADH in the cytosol. methylmalonate-semialdehyde dehydrogenase (malonic semialdehyde) (EC 1.2.1.27), encoded by L880_RS0119785 or L880_RS0103940.
- Acetoacetate + Succinyl-CoA -> Acetoacetyl-CoA + Succinate in the cytosol. 3-oxoacid CoA-transferase (Succinyl-CoA: acetoacetate) (EC 2.8.3.5), encoded by L880_RS0108605 or L880_RS0108610.